1-deoxy-D-xylulose 5-phosphate biosynthesis in Mesorhizobium amorphae CCNWGS0123

Class: Metabolic intermediate biosynthesis. Proteins placed by automatic annotation (unreviewed entries).

Other members. Genes: MEA186_23116 (G6YF76)
